# Ascorbate and aldarate metabolism - Hippea maritima
KEGG pathway hmr00053
Organism: Hippea maritima (Prokaryotes > Bacteria > Campylobacterota > Hippea)
Projected from a reference pathway through KEGG orthologs, so not all of it need apply to this organism.
Class: Metabolism > Carbohydrate metabolism

## UDP-GlcA/GalA biosynthesis, UDP-Glc => UDP-GlcA => UDP-GalA (module M00999, complete in this genome)
1) UDP-glucose => UDP-glucuronate. UDP-glucose + H2O + 2 NAD+ <=> UDP-glucuronate + 2 NADH + 2 H+ (R00286, EC 1.1.1.22). Catalysed by UDPglucose 6-dehydrogenase: Hipma_1276.
2) UDP-glucuronate <=> UDP-D-galacturonate (R01385, EC 5.1.3.6). Catalysed by UDP-glucuronate 4-epimerase: Hipma_1401.

## Modules complete in this genome
  UDP-GlcA/GalA biosynthesis, UDP-Glc => UDP-GlcA => UDP-GalA (M00999)
